EMBL GEMs Paraoerskovia marina DSM 21750, a genome-scale metabolic model of Paraoerskovia marina DSM 21750: subsystems with one or two reactions
The model file names no subsystems; reactions are grouped by the subsystem or pathway that their identifiers have in BiGG, VMH, KEGG or MetaCyc, so a group may be only a fragment of its pathway.

Benzoate degradation
- Coenzyme A + 3-Oxoadipyl-CoA -> Acetyl-CoA + Succinyl-CoA in the cytosol. 3-oxoadipyl-CoA thiolase (EC 2.3.1.174), encoded by WP_029253534.1.

Urea cycle and metabolism of amino groups
- 4-Aminobutanal + H2O + Nicotinamide adenine dinucleotide phosphate -> 4-Aminobutanoate + 2 H+ + Nicotinamide adenine dinucleotide phosphate - reduced in the cytosol. 4-Aminobutyraldehyde:NAD+ oxidoreductase (EC 1.2.1.3), encoded by WP_029251872.1.

Tyrosine metabolism
- H2O + Nicotinamide adenine dinucleotide + 2-Hydroxy-5-carboxymethylmuconate-Semialdehyde -> 2 H+ + Nicotinamide adenine dinucleotide - reduced + 5-Carboxymethyl-2-hydroxymuconate in the cytosol. 4 carboxy 2 hydroxymuconate 6 semialdehyde dehydrogenase (EC 1.2.1.60), no gene assigned.
- 2-Hydroxyhepta-2-4-dienedioate <-> 2-Oxohept-3-ene-1,7-dioate in the cytosol. 2-hydroxyhepta-2,4-diene-1,7-dioate isomerase, encoded by WP_029253744.1.

Aminosugars metabolism
- N-Acetyl-D-glucosamine 6-phosphate <-> N-Acetyl-D-glucosamine 1-phosphate in the cytosol. Phosphoacetylglucosamine mutase (EC 5.4.2.3), encoded by WP_029252208.1.

Amino acids and related molecules
- N2-Acetyl-L-ornithine + H2O -> Acetate + L Ornithine in the cytosol. Acetylornithine deacetylase (EC 3.5.1.14, 3.5.1.16), encoded by WP_029253299.1.
- N2-Acetyl-L-ornithine + L-Glutamate <-> N-Acetyl-L-glutamate + L Ornithine in the cytosol. Ornithine transacetylase (EC 2.3.1.35), no gene assigned.

Propanoate metabolism
- ATP + Coenzyme A + Propionate (n-C3:0) -> AMP + Propanoyl-CoA + Diphosphate in the cytosol. Acetyl-CoA synthase (propionate) (EC 6.2.1.17), encoded by WP_029251982.1.

Nucleotides
- DAMP + DATP <-> 2 DADP in the cytosol. Adenylate kinase (d form), encoded by WP_029252191.1.
- ATP + H+ + Sulfate -> Adenosine 5'-phosphosulfate + Diphosphate in the cytosol. Sulfate adenylyltransferase (EC 2.7.7.4), encoded by WP_029252975.1 and WP_029252976.1.

Thiamine metabolism
- 5-amino-1-(5-phospho-D-ribosyl)imidazole + 2 H+ -> 4-Amino-5-hydroxymethyl-2-methylpyrimidine + Glycolaldehyde + Phosphate in the cytosol. 4 amino 5 hydroxymethyl 2 methylpyrimidine synthetase, no gene assigned.

IMP Biosynthesis
- 5-amino-1-(5-phospho-D-ribosyl)imidazole + CO2 <-> 5-amino-1-(5-phospho-D-ribosyl)imidazole-4-carboxylate + H+ in the cytosol. Phosphoribosylaminoimidazole carboxylase (EC 4.1.1.21), encoded by (WP_029253105.1 and WP_029253106.1) or (WP_029253105.1 and WP_029253118.1).

Ubiquinone Biosynthesis
- 2-Demethylmenaquinone 8 + S-Adenosyl-L-methionine + H+ -> S-Adenosyl-L-homocysteine + Menaquinol 8 in the cytosol. S-adenosylmethione:2-demthylmenaquinone methyltransferase (menaquinone 8), encoded by WP_029252120.1.

Carbohydrates and related molecules
- L-Arabinose + H+ + Nicotinamide adenine dinucleotide phosphate - reduced <-> Nicotinamide adenine dinucleotide phosphate + L Arabinitol in the cytosol. Arabinose reductase (EC 1.1.1.2, 1.1.1.21), encoded by WP_029254087.1.
- Beta D glucose 6 phosphate <-> Beta D Glucose 1 phosphate in the cytosol. B phosphoglucomutase (EC 5.4.2.6), no gene assigned.

ATP-driven transport
- ATP [cytosol] + H2O [cytosol] + L-Arginine [extracellular space] -> ADP [cytosol] + L-Arginine [cytosol] + H+ [cytosol] + Phosphate [cytosol]. L-arginine transport via ABC system (EC 3.6.3.21), encoded by WP_029252989.1 and WP_052367223.1 and WP_081829654.1.
- ATP [cytosol] + H2O [cytosol] + Raffinose [extracellular space] -> ADP [cytosol] + H+ [cytosol] + Phosphate [cytosol] + Raffinose [cytosol]. Raffinose transport via ABC system (import), encoded by WP_029253658.1 and WP_029253659.1 and WP_029253660.1.

Alternate Carbon and Nitrogen source, Amines and Polyamines Metabolism
- Betaine aldehyde + H2O + Nicotinamide adenine dinucleotide phosphate -> Glycine betaine + 2 H+ + Nicotinamide adenine dinucleotide phosphate - reduced in the cytosol. Betaine-aldehyde dehydrogenase (EC 1.2.1.8), no gene assigned.
- H2O + Choline sulfate -> Choline + H+ + Sulfate in the cytosol. CHOLINE-SULFATASE-RXN (EC 3.1.6.6), encoded by WP_081829736.1.

Cellulose Metabolism
- Phosphate + Cellobiose <-> D-Glucose 1-phosphate + D-Glucose in the cytosol. Cellobiose phosphorylase (EC 2.4.1.20), encoded by WP_029251894.1.

Other Amino Acid Metabolism
- Choline + Nicotinamide adenine dinucleotide -> Betaine aldehyde + H+ + Nicotinamide adenine dinucleotide - reduced in the cytosol. Choline dehydrogenase (EC 1.1.1.1), encoded by WP_052367080.1.
- D-Alanine + H2O + O2 -> Hydrogen peroxide + Ammonium + Pyruvate in the cytosol. D amino acid oxidase (EC 1.4.3.3), encoded by WP_052366827.1.

Membrane bioenergetics
- 4 H+ [cytosol] + 0.5 O2 [cytosol] + Menaquinol 7 [cytosol] -> H2O [cytosol] + 4 H+ [extracellular space] + Menaquinone 7 [cytosol]. Menauinol oxidase  72 protons, no gene assigned.
- H+ + Nicotinamide adenine dinucleotide - reduced + Menaquinone 7 -> Nicotinamide adenine dinucleotide + Menaquinol 7 in the cytosol. NADH dehydrogenase  Menaquinone 7  no proton, encoded by WP_052367000.1.

Folate biosynthesis
- Dihydroneopterin -> Glycolaldehyde + 2 Amino 4 hydroxy 6 hydroxymethyl 7 8 dihydropteridine in the cytosol. Dihydroneopterin aldolase, encoded by WP_081829740.1.

UTP/CTP de novo Synthesis
- (S)-Dihydroorotate + Menaquinone 6 <-> Orotate + Menaquinol 6 in the cytosol. DHORD3 (EC 1.3.3.1), encoded by WP_029253607.1.

Riboflavin metabolism
- GTP + 3 H2O -> Formate + 2 H+ + Diphosphate + 2 5 Diamino 6 hydroxy 4 5 phosphoribosylamino pyrimidine in the cytosol. GTP cyclohydrolase II, encoded by WP_029253425.1.
- H+ + H2O + 2 5 Diamino 6 hydroxy 4 5 phosphoribosylamino pyrimidine -> 5-Amino-6-(5'-phosphoribosylamino)uracil + Ammonium in the cytosol. Diaminohydroxyphosphoribosylaminopyrimidine deaminase, encoded by WP_081829771.1.

Fatty Acid Degradation
- ATP + Coenzyme A + Tetradecanoate (n-C14:0) -> AMP + Diphosphate + Tetradecanoyl-CoA (n-C14:0CoA) in the cytosol. Fatty acid  CoA ligase  tetradecanoate, encoded by WP_029251771.1 or WP_029252470.1 or WP_029253990.1.

One carbon pool by folate
- 5,6,7,8-Tetrahydrofolate + S Aminomethyldihydrolipoylprotein -> 5,10-Methylenetetrahydrofolate + Ammonium + Dihydrolipolprotein in the cytosol. Glycine cleavage complex (EC 2.1.2.10), encoded by WP_029254026.1.

Glucan Metabolism
- 3 H2O + Beta-1,3/1,4-glucan (Barley, n=4, Glc beta1->3,4 Glc) -> 4 D-Glucose in the cytosol. Glucan hydrolysis by beta-1,4- and beta-1,3 glucosidase, encoded by WP_029252737.1 or WP_052366994.1.
- 5 H2O + Beta-1,3/1,4-glucan (Barley, n=6, Glc beta1->3,4 Glc) -> 6 D-Glucose in the cytosol. Glucan hydrolysis by beta-1,4- and beta-1,3 glucosidase, encoded by WP_029252737.1 or WP_052366994.1.

Glyoxylate Metabolism
- ATP + (R)-Glycerate -> 3-Phospho-D-glycerate + ADP + H+ in the cytosol. Glycerate kinase (EC 2.7.1.31), encoded by WP_052367010.1 or WP_081829791.1.

Central Metabolism
- Myo-Inositol + Nicotinamide adenine dinucleotide -> H+ + Nicotinamide adenine dinucleotide - reduced + 2-Inosose in the cytosol. Inositol 2-dehydrogenase (EC 1.1.1.18), encoded by WP_029253240.1.

Channel-type facilitator
- Potassium [cytosol] + H+ [extracellular space] -> H+ [cytosol] + Potassium [extracellular space]. Potassium transport out via proton antiport, encoded by WP_029251881.1 or WP_029251882.1 or WP_052366768.1.
- Nitrite [cytosol] -> Nitrite [extracellular space]. Nitrite transport, extracellular, encoded by WP_043109472.1.

Laminarine Metabolism
- H2O + Laminaribiose -> 2 D-Glucose in the cytosol. Laminaribiase, encoded by WP_029252737.1 or WP_052366994.1.

Inositol phosphate metabolism
- D-Glucose 6-phosphate -> 1D-myo-Inositol 1-phosphate in the cytosol. Myo Inositol 1 phosphate synthase (EC 5.5.1.4), encoded by WP_029253843.1.

1 2 Propanediol Catabolism
- Coenzyme A + Nicotinamide adenine dinucleotide + Propanal <-> H+ + Nicotinamide adenine dinucleotide - reduced + Propanoyl-CoA in the cytosol. Methylmalonate-semialdehyde dehydrogenase (propanol) (EC 1.2.1.87), no gene assigned.

Energy Metabolism
- Flavin adenine dinucleotide reduced + 2 Nicotinamide adenine dinucleotide + Ferredoxin (reduced form 4:2) <-> Flavin adenine dinucleotide oxidized + 2 Nicotinamide adenine dinucleotide - reduced + Ferredoxin (oxidized form 4:2) in the cytosol. NAD:FAD oxidoreductase, encoded by WP_029253225.1 and WP_029253226.1.

NAD Metabolism
- ATP + Deamino-NAD+ + L-Glutamine + H2O -> AMP + L-Glutamate + H+ + Nicotinamide adenine dinucleotide + Diphosphate in the cytosol. Nicotinate-mononucleotide adenylyltransferase (EC 6.3.5.1), encoded by WP_029253627.1.

Nicotinate and nicotinamide metabolism
- H+ + Nicotinate + 5-Phospho-alpha-D-ribose 1-diphosphate -> Nicotinate D-ribonucleotide + Diphosphate in the cytosol. NAPRTase (EC 2.4.2.11), encoded by WP_081829611.1.

Purine metabolism
- ATP + IDP -> ADP + ITP in the cytosol. Nucleoside diphosphate kinase  ATPIDP (EC 2.7.4.6), encoded by WP_029252537.1.

Biomass and maintenance functions
- ATP + H2O -> ADP + H+ + Phosphate in the cytosol. Nucleoside-triphosphatase (ATP) (EC 3.6.4.9), encoded by WP_029252767.1 or WP_029253160.1 or WP_029253311.1.
- ATP + H2O -> ADP + H+ + Phosphate in the cytosol. ATP maintenance requirement (EC 3.6.1.15, 3.6.1.3, 3.6.1.5), spontaneous (no gene).

Photorespiration/Glyoxylate Degredation
- H+ + Oxalate -> CO2 + Formate in the cytosol. Oxalate decarboxylase (EC 4.1.1.2), no gene assigned.

Gluconeogenesis
- H+ + Pyruvate + Lipoamide -> CO2 + S-Acetyldihydrolipoamide in the cytosol. Pyruvate dehydrogenase (lipoamide) (EC 1.2.4.1), encoded by WP_029253812.1 or (WP_029251828.1 and WP_081829551.1).
- Coenzyme A + S-Acetyldihydrolipoamide <-> Acetyl-CoA + Dihydrolipoamide in the cytosol. Pyruvate dehydrogenase (dihydrolipoamide) reversible (EC 2.3.1.12), no gene assigned.

Respiration
- ATP + Diphosphate -> ADP + Inorganic triphosphate in the cytosol. Polyphosphate kinase, encoded by WP_029251980.1 or WP_029253525.1.
- ATP + Phosphate -> ADP + Diphosphate in the cytosol. Polyphosphate kinase, encoded by WP_029253525.1.

CoA Biosynthesis
- D-4'-Phosphopantothenate + ATP + L-Cysteine -> N-((R)-4-Phosphopantothenoyl)-L-cysteine + AMP + H+ + Diphosphate in the cytosol. 4'-Phosphopantothenate:L-cysteine ligase (EC 6.3.2.5), encoded by WP_029253434.1.

Vitamin B6 metabolism
- O2 + Pyridoxine -> Hydrogen peroxide + Pyridoxal in the cytosol. Pyridoxine oxidase (EC 1.4.3.5), encoded by WP_029251623.1.

Pyridoxine Metabolism
- 2 Hydrogen peroxide + Pyridoxamine -> 2 H2O + Ammonium + 0.5 O2 + Pyridoxal in the cytosol. Pyridoxal oxidase (EC 1.4.3.5), encoded by WP_029251623.1.

Alternate Carbon source
- H2O + Raffinose -> D-Fructose + Melibiose in the periplasm. Raffinose hydrolase (EC 3.2.1.26), no gene assigned.

Fructose and mannose metabolism
- H+ [extracellular space] + L-Rhamnose [extracellular space] -> H+ [cytosol] + L-Rhamnose [cytosol]. L-rhamnose transport via proton symport, no gene assigned.
- Nicotinamide adenine dinucleotide + D-Sorbitol -> D-Fructose + H+ + Nicotinamide adenine dinucleotide - reduced in the cytosol. D sorbitol dehydrogenase  D fructose producing (EC 1.1.1.15), no gene assigned.

Secondary transporters
- H+ [extracellular space] + D-Sorbitol [extracellular space] -> H+ [cytosol] + D-Sorbitol [cytosol]. D sorbitol transport in via proton symport, encoded by WP_052366737.1.

Cofactor Metabolism
- Isochorismate + Succinic semialdehyde -> 2-Succinyl-6-hydroxy-2,4-cyclohexadiene-1-carboxylate + Pyruvate in the cytosol. SHCHCS, encoded by WP_081829578.1.
- Fe2+ + Sirohydrochlorin 2 -> 2 H+ + Siroheme in the cytosol. SHCHF2, encoded by WP_029252258.1.

Oxidoreduction of electron transfer metabolites
- H+ + Nicotinamide adenine dinucleotide phosphate - reduced + Succinyl-CoA <-> Coenzyme A + Nicotinamide adenine dinucleotide phosphate + Succinic semialdehyde in the cytosol. Succinyl-coA reductase (NADPH) (EC 1.2.1.76), encoded by WP_052366740.1.

Aromatic Compound degradation
- 4 H+ + Succinyl-CoA + Benzoate <-> Succinate + Benzoyl-CoA in the cytosol. Succinyl:benzoate CoA transferase, encoded by WP_029253563.1.
- 4-Hydroxybenzoate + Succinyl-CoA <-> Succinate + 4 hydroxybenoyl CoA in the cytosol. Succinyl:4-hydroxybenzoate CoA transferase, encoded by WP_029253563.1.

FUM transport
- Succinate [cytosol] + Fumarate [extracellular space] <-> Fumarate [cytosol] + Succinate [extracellular space]. Succinate:fumarate antiporter, no gene assigned.

Cofactor and Prosthetic Group Metabolism
- Hydrogen peroxide + Reduced thioredoxin -> 2 H2O + Oxidized thioredoxin in the cytosol. Hydrogen peroxide reductase (thioredoxin) (EC 1.11.1.16), encoded by (WP_029252460.1 and WP_029252462.1) or (WP_029252462.1 and WP_029253216.1) or (WP_029252462.1 and WP_029253856.1).

Nucleotide interconversion
- DUMP + Reduced FMN + 5,10-Methylenetetrahydrofolate -> DTMP + FMN + 5,6,7,8-Tetrahydrofolate in the cytosol. TMDSf (EC 2.1.1.45), no gene assigned.

Tryptophan metabolism
- 2-Oxoglutarate + L-Tryptophan <-> L-Glutamate + Indolepyruvate in the cytosol. Tryptophan transaminase (EC 2.6.1.27), encoded by WP_029252979.1 or WP_029253605.1.

Aminosugar metabolism
- H2O + UDP-N-acetyl-D-glucosamine -> N-Acetyl-D-mannosamine + H+ + UDP in the cytosol. UDP-N-acetyl-D-glucosamine 2-epimerase (Hydrolysis) (EC 5.1.3.7), encoded by WP_081829742.1.